Organism: Arabidopsis thaliana
Source: MapMan bin assignment (PLAZA 5.0)

Subunit alpha (2):
- AT5G08300 (Succinyl-CoA ligase, alpha subunit)
- AT5G23250 (Succinyl-CoA ligase, alpha subunit)

Subunit beta (1):
AT2G20420

MapMan bin: Cellular respiration > tricarboxylic acid cycle > succinyl-CoA ligase heterodimer
Identifier: 2.3.5
Parent bin: Cellular respiration > tricarboxylic acid cycle
Child terms with annotated genes: Cellular respiration > tricarboxylic acid cycle > succinyl-CoA ligase heterodimer > subunit alpha (2); Cellular respiration > tricarboxylic acid cycle > succinyl-CoA ligase heterodimer > subunit beta (1)
